DNA damage response > DNA repair polymerase activities > DNA polymerase kappa (POLK)
Triticum dicoccoides, MapMan bin assignment (PLAZA 5.0)

Identifier: 14.2.3
Parent bin: DNA damage response > DNA repair polymerase activities

Genes assigned to this bin (1):
- TRIDC4AG037030
